(R)-pantothenate biosynthesis in Marinibacterium profundimaris

Class: Cofactor biosynthesis. Proteins placed by automatic annotation (unreviewed entries).

Sub-pathway: (R)-pantoate from 3-methyl-2-oxobutanoate
Step 1 of 2: 3-methyl-2-oxobutanoate hydroxymethyltransferase (EC 2.1.2.11). Genes: panB (ATO3_24040, A0A225NGJ1)
  (6R)-5,10-methylene-5,6,7,8-tetrahydrofolate + 3-methyl-2-oxobutanoate + H2O = 2-dehydropantoate + (6S)-5,6,7,8-tetrahydrofolate [RHEA:11824]

Sub-pathway: (R)-pantothenate from (R)-pantoate and beta-alanine
Step 1 of 1: pantoate--beta-alanine ligase (AMP-forming) (EC 6.3.2.1). Genes: panC (ATO3_24035, A0A225NFT3)
  (R)-pantoate + beta-alanine + ATP = (R)-pantothenate + AMP + diphosphate + H(+) [RHEA:10912]
